Purine synthesis in Enterococcus durans IPLA 655
Subsystem of AGORA2 Enterococcus durans IPLA 655, a genome-scale metabolic model of Enterococcus durans IPLA 655, version 2.01. It holds 11 reactions and 13 genes.

1. adenylsuccinate lyase, EC 4.3.2.2
   N6-(1,2-Dicarboxyethyl)-AMP <=> AMP + Fumarate  (cytosol)
   Genes: (purB [WP_005876456.1] or H318_RS19450) or (H318_RS19450 or purB [WP_005876456.1])

2. adenylosuccinate lyase, EC 4.3.2.2
   (S)-2-[5-Amino-1-(5-phospho-D-ribosyl)imidazole-4-carboxamido]succinate <=> 5-Amino-1-(5-Phospho-D-ribosyl)imidazole-4-carboxamide + Fumarate  (cytosol)
   Genes: (H318_RS19450 or purB [WP_005876456.1]) or (purB [WP_005876456.1] or H318_RS19450)

3. Phosphoribosylaminoimidazolecarboxamide Formyltransferase, EC 2.1.2.3
   10-Formyltetrahydrofolate + 5-Amino-1-(5-Phospho-D-ribosyl)imidazole-4-carboxamide <=> 5-Formamido-1-(5-phospho-D-ribosyl)imidazole-4-carboxamide + 5,6,7,8-Tetrahydrofolate  (cytosol)
   Genes: 1288492.4.739_12.peg

4. IMP Cyclohydrolase, EC 2.1.2.3, 3.5.4.10
   H2O + IMP <=> 5-Formamido-1-(5-phospho-D-ribosyl)imidazole-4-carboxamide  (cytosol)
   Genes: 1288492.4.739_12.peg

5. Glutamine Phosphoribosyldiphosphate Amidotransferase, EC 2.4.2.14
   L-glutamine + H2O + 5-Phospho-alpha-D-ribose 1-diphosphate => L-glutamate + Diphosphate + 5-Phospho-beta-D-ribosylamine  (cytosol)
   Genes: 1288492.4.736.peg

6. phosphoribosylglycinamide synthetase, EC 6.3.4.13
   ATP + Glycine + 5-Phospho-beta-D-ribosylamine => ADP + N1-(5-Phospho-D-ribosyl)glycinamide + H+ + phosphate  (cytosol)
   Genes: 1288492.4.740.peg

7. phosphoribosylglycinamide formyltransferase, irreversible, EC 2.1.2.2
   10-Formyltetrahydrofolate + N1-(5-Phospho-D-ribosyl)glycinamide => N2-Formyl-N1-(5-phospho-D-ribosyl)glycinamide + H+ + 5,6,7,8-Tetrahydrofolate  (cytosol)
   Genes: 1288492.4.738_3.peg

8. Phosphoribosylformylglycinamidine Synthase, EC 6.3.5.3
   ATP + N2-Formyl-N1-(5-phospho-D-ribosyl)glycinamide + L-glutamine + H2O => ADP + 2-(Formamido)-N1-(5-phospho-D-ribosyl)acetamidine + L-glutamate + H+ + phosphate  (cytosol)
   Genes: 1288492.4.733_7.peg or 1288492.4.734_6.peg or 1288492.4.735_5.peg

9. phosphoribosylaminoimidazole synthase, EC 6.3.3.1
   ATP + 2-(Formamido)-N1-(5-phospho-D-ribosyl)acetamidine => ADP + 5-amino-1-(5-phospho-D-ribosyl)imidazole + 2 H+ + phosphate  (cytosol)
   Genes: 1288492.4.737_8.peg

10. Phosphoribosylaminoimidazole carboxylase, EC 4.1.1.21
   5-amino-1-(5-phospho-D-ribosyl)imidazole + ATP + Bicarbonate => 5-amino-1-(5-phospho-D-ribosyl)imidazole-4-carboxylate + ADP + H+ + phosphate  (cytosol)
   Genes: 1288492.4.728_22.peg or 1288492.4.729_9.peg

11. phosphoribosylaminoimidazolesuccinocarboxamide synthase, EC 6.3.2.6
   5-amino-1-(5-phospho-D-ribosyl)imidazole-4-carboxylate + L-aspartate + ATP => (S)-2-[5-Amino-1-(5-phospho-D-ribosyl)imidazole-4-carboxamido]succinate + ADP + H+ + phosphate  (cytosol)
   Genes: 1288492.4.732_10.peg

Genes: purB, H318_RS19450, 1288492.4.739_12.peg, 1288492.4.728_22.peg, 1288492.4.729_9.peg, 1288492.4.738_3.peg, 1288492.4.736.peg, 1288492.4.740.peg, 1288492.4.737_8.peg, 1288492.4.732_10.peg, 1288492.4.733_7.peg, 1288492.4.734_6.peg, 1288492.4.735_5.peg